Organism: Amycolatopsis acidiphila. Proteins placed by automatic annotation (unreviewed entries).

Sub-pathway: ADP-L-glycero-beta-D-manno-heptose from D-glycero-beta-D-manno-heptose 7-phosphate
Step 1 of 4: D-glycero-beta-D-manno-heptose-7-phosphate kinase (EC 2.7.1.167); D-glycero-beta-D-manno-heptose 1-phosphate adenylyltransferase (EC 2.7.7.70). Genes: rfaE2 (FNH06_22800, A0A558A6G6)
  D-glycero-beta-D-manno-heptose 7-phosphate + ATP = D-glycero-beta-D-manno-heptose 1,7-bisphosphate + ADP + H(+) [RHEA:27473]
  D-glycero-beta-D-manno-heptose 1-phosphate + ATP + H(+) = ADP-D-glycero-beta-D-manno-heptose + diphosphate [RHEA:27465]

Pathway: ADP-L-glycero-beta-D-manno-heptose biosynthesis (nucleotide-sugar biosynthesis) in Amycolatopsis acidiphila.
